Pathway: Alcoholism - Lutra lutra (Eurasian river otter)
KEGG pathway llv05034
Organism: Lutra lutra (Eurasian river otter) (Eukaryotes > Animals > Mammals > Carnivora)
The steps and any description are KEGG's general ones. This genome's genes are matched to them by orthology.
Class: Human Diseases > Substance dependence

## Interactions and regulation (reference wiring, genes placed by orthology)
* Key: -> activation, -| inhibition, => induced expression, =| repressed expression, --- binding, -+- dissociation, ..> indirect effect, -/- lost interaction, ... state change.
* Ethanol -| GRIN1 group (GRIN1, GRIN2A, GRIN2B, GRIN2C, GRIN2D, GRIN3A, GRIN3B)
* HDAC1 group (HDAC1, HDAC2, HDAC3, HDAC5, HDAC4, HDAC6, HDAC7, HDAC8, HDAC9, HDAC10, HDAC11, 125080019 [HDAC1_2], 125106802 [HDAC1_2]) --- the complex of 125081033 [H2A] group (125081033 [H2A], 125084806 [H2A], 125091565 [H2A], 125091946 [H2A], 125091951 [H2A], 125091976 [H2A], 125092277 [H2A], 125093216 [H2A], 125097597 [H2A], 125097598 [H2A], 125097599 [H2A], 125099795 [H2A], 125102031 [H2A], 125102042 [H2A], 125102043 [H2A], 125102044 [H2A], 125102045 [H2A], 125102046 [H2A], 125102047 [H2A], 125102048 [H2A], 125102049 [H2A], 125102050 [H2A], 125102051 [H2A], 125102076 [H2A], 125107734 [H2A], 125110280 [H2A]) + 125081045 [H2B] group (125081045 [H2B], 125092309 [H2B], 125093870 [H2B], 125097600 [H2B], 125097601 [H2B], 125099197 [H2B], 125099199 [H2B], 125100203 [H2B], 125100899 [H2B], 125102032 [H2B], 125102052 [H2B], 125102053 [H2B], 125102054 [H2B], 125102055 [H2B], 125102056 [H2B], 125102057 [H2B], 125102058 [H2B], 125102059 [H2B], 125102060 [H2B], 125102061 [H2B], 125102062 [H2B], 125102063 [H2B], 125102064 [H2B], 125102065 [H2B], 125102584 [H2B], 125106773 [H2B])
* HAT1 --- the complex of 125099200 [H4] group (125099200 [H4], 125102068 [H4], 125102069 [H4], 125102070 [H4], 125102071 [H4], 125102072 [H4], 125102073 [H4], 125102077 [H4], 125107735 [H4]) + H3-4 group (H3-4, 125085909 [H3], 125087183 [H3], 125097329 [H3], 125097602 [H3], 125102038 [H3], 125102039 [H3], 125102040 [H3], 125102594 [H3])
* Dopamine -> DRD2; DRD1
* DRD2 -> GNAI2 group (GNAI2, GNAI1, GNAI3, GNB1, GNB2, GNB3, GNB4, GNB5, GNG2, GNG3, GNG4, GNG5, GNG7, GNG8, GNG10, GNG11, GNG14, GNG12, GNG13, GNGT1, GNGT2, 125089264 [GNAO], 125091792 [GNG5], 125102919 [GNG5], 125108892 [GNG5], 125100232 [GNG12], 125102718 [GNG12])
* GNAI2 group -> ADCY5
* ADCY5 -> 3',5'-Cyclic AMP
* 3',5'-Cyclic AMP -> PRKACA/PRKACB
* PRKACA/PRKACB -> CREB1 group (CREB1, ATF2, ATF4, CREB3L1, CREB3L2, CREB3, CREB3L4, CREB3L3, CREB5, ATF6B) (phosphorylation)
* CREB1 group => CRH; NPY; BDNF
* BDNF -> NTRK2
* DRD1 -> 125108177 [GNAS]/125108178 [GNAS]
* 125108177 [GNAS]/125108178 [GNAS] -> ADCY5
* Ethanol -| SLC29A2/SLC29A3/SLC29A1
* Adenosine -> ADORA2A/ADORA2B
* ADORA2A/ADORA2B -> 125108177 [GNAS]/125108178 [GNAS]
* SOS2/SOS1 -> HRAS/KRAS/NRAS
* HRAS/KRAS/NRAS -> ARAF/BRAF/RAF1
* ARAF/BRAF/RAF1 -> MAP2K1 (phosphorylation)
* MAP2K1 -> MAPK1/MAPK3 (phosphorylation)
* MAPK1/MAPK3 => PDYN (indirect effect)
* CALM3 group (CALM3, CALML6, CALML4, CALM1, CALM2, 125092830 [CALM], 125097532 [CALM], 125099896 [CALM], 125107709 [CALM]) -> CAMKK1/CAMKK2; HRAS/KRAS/NRAS
* MAPK1/MAPK3 -> CREB1 group (indirect effect)
* CREB1 group => FOSB
* CAMKK1/CAMKK2 -> CAMK4
* CAMK4 -> CREB1 group (phosphorylation)
* PKIA -| PRKACA/PRKACB
* PRKACA/PRKACB -> PPP1R1B; GRIN1 group (phosphorylation)
* PPP1R1B -| PPP1CA/PPP1CC/PPP1CB
* PPP1CA/PPP1CC/PPP1CB -| GRIN1 group (dephosphorylation)

## Genes
* MAOA (125091588): uncharacterized protein LOC125091588 isoform X1 [K00274; EC 1.4.3.4]
* MAOB (125091589): LOW QUALITY PROTEIN: amine oxidase [flavin-containing] B-like [K00274; EC 1.4.3.4]
* TH (125078776): tyrosine 3-monooxygenase isoform X1 [K00501; EC 1.14.16.2]
* CAMKK1 (125086966): calcium/calmodulin-dependent protein kinase kinase 1 [K00908; EC 2.7.11.17]
* DDC (125080999): aromatic-L-amino-acid decarboxylase isoform X1 [K01593; EC 4.1.1.28, 4.1.1.105]
* CALM3 (125089454): calmodulin-1 [K02183]
* 125092830: calmodulin-1 [K02183]
* CALML6 (125097034): calmodulin-like protein 6 [K02183]
* 125097532: calmodulin-1-like [K02183]
* 125099896: calmodulin-1-like [K02183]
* CALML4 (125104272): calmodulin-like protein 4 isoform X1 [K02183]
* CALM1 (125104293): calmodulin-1 [K02183]
* 125107709: calmodulin-like protein 3 [K02183]
* CALM2 (125109105): calmodulin-1 [K02183]
* HRAS (125078621): GTPase HRas isoform X1 [K02833]
* SOS2 (125104149): son of sevenless [K03099]
* SOS1 (125109653): son of sevenless [K03099]
* DRD1 (125099956): D(1A) dopamine receptor isoform X1 [K04144]
* DRD2 (125080012): D(2) dopamine receptor isoform X1 [K04145]
* ADORA2A (125081839): adenosine receptor A2a isoform X1 [K04266]
* ADORA2B (125088138): adenosine receptor A2b [K04267]
* PRKACA (125083608): cAMP-dependent protein kinase catalytic subunit alpha isoform X1 [K04345; EC 2.7.11.11]
* PRKACB (125097539): cAMP-dependent protein kinase catalytic subunit beta isoform X1 [K04345; EC 2.7.11.11]
* GNG14 (125084299): putative guanine nucleotide-binding protein G(I)/G(S)/G(O) subunit gamma-14 [K04347]
* GNG12 (125098222): guanine nucleotide-binding protein G(I)/G(S)/G(O) subunit gamma-12-like [K04347]
* 125100232: guanine nucleotide-binding protein G(I)/G(S)/G(O) subunit gamma-12 [K04347]
* 125102718: guanine nucleotide-binding protein G(I)/G(S)/G(O) subunit gamma-12-like [K04347]
* BDNF (125079596): brain-derived neurotrophic factor [K04355]
* NTRK2 (125083535): BDNF/NT-3 growth factors receptor isoform X1 [K04360; EC 2.7.10.1]
* GRB2 (125087106): growth factor receptor-bound protein 2 [K04364]
* BRAF (125080584): serine/threonine-protein kinase B-raf isoform X1 [K04365; EC 2.7.11.1]
* RAF1 (125108469): RAF proto-oncogene serine/threonine-protein kinase isoform X1 [K04366; EC 2.7.11.1]
* MAP2K1 (125105594): dual specificity mitogen-activated protein kinase kinase 1 isoform X1 [K04368; EC 2.7.12.2]
* MAPK1 (125081690): mitogen-activated protein kinase 1 [K04371; EC 2.7.11.24]
* MAPK3 (125090203): mitogen-activated protein kinase 3 [K04371; EC 2.7.11.24]
* ATF4 (125106338): cyclic AMP-dependent transcription factor ATF-4 [K04374]
* ATF2 (125095761): cyclic AMP-dependent transcription factor ATF-2 isoform X1 [K04450]
* 125089264: guanine nucleotide-binding protein G(o) subunit alpha [K04534]
* GNB1 (125097029): guanine nucleotide-binding protein G(I)/G(S)/G(T) subunit beta-1 [K04536]
* GNB2 (125090700): guanine nucleotide-binding protein G(I)/G(S)/G(T) subunit beta-2 [K04537]
* GNB4 (125100670): guanine nucleotide-binding protein subunit beta-4 [K04538]
* GNB5 (125104139): guanine nucleotide-binding protein subunit beta-5 isoform X1 [K04539]
* GNG3 (125078812): guanine nucleotide-binding protein G(I)/G(S)/G(O) subunit gamma-3 [K04540]
* GNG4 (125084842): guanine nucleotide-binding protein G(I)/G(S)/G(O) subunit gamma-4 [K04541]
* 125091792: guanine nucleotide-binding protein G(I)/G(S)/G(O) subunit gamma-5 [K04542]
* GNG5 (125096974): guanine nucleotide-binding protein G(I)/G(S)/G(O) subunit gamma-5 [K04542]
* 125102919: guanine nucleotide-binding protein G(I)/G(S)/G(O) subunit gamma-5 [K04542]
* 125108892: guanine nucleotide-binding protein G(I)/G(S)/G(O) subunit gamma-5 [K04542]
* GNG7 (125087151): guanine nucleotide-binding protein G(I)/G(S)/G(O) subunit gamma-7 [K04543]
* GNG8 (125090017): guanine nucleotide-binding protein G(I)/G(S)/G(O) subunit gamma-8 [K04544]
* GNG10 (125083123): guanine nucleotide-binding protein G(I)/G(S)/G(O) subunit gamma-10 [K04545]
* GNG11 (125081153): guanine nucleotide-binding protein G(I)/G(S)/G(O) subunit gamma-11 [K04546]
* GNG13 (125090746): guanine nucleotide-binding protein G(I)/G(S)/G(O) subunit gamma-13 [K04547]
* GNGT1 (125081152): guanine nucleotide-binding protein G(T) subunit gamma-T1 [K04548]
* GNGT2 (125086931): guanine nucleotide-binding protein G(I)/G(S)/G(O) subunit gamma-T2 [K04549]
* GNAI2 (125079775): guanine nucleotide-binding protein G(i) subunit alpha-2 [K04630]
* GNAI1 (125081463): guanine nucleotide-binding protein G(i) subunit alpha-1 [K04630]
* GNAI3 (125097631): guanine nucleotide-binding protein G(i) subunit alpha-3 [K04630]
* 125108177: LOW QUALITY PROTEIN: guanine nucleotide-binding protein G(s) subunit alpha isoforms XLas-like [K04632]
* 125108178: neuroendocrine secretory protein 55 [K04632]
* SLC6A3 (125100023): sodium-dependent dopamine transporter isoform X1 [K05036]
* GRIN1 (125083753): glutamate receptor ionotropic, NMDA 1 [K05208]
* GRIN2A (125090978): glutamate receptor ionotropic, NMDA 2A [K05209]
* GRIN2B (125107946): glutamate receptor ionotropic, NMDA 2B [K05210]
* GRIN2C (125088031): glutamate receptor ionotropic, NMDA 2C [K05211]
* GRIN2D (125089770): glutamate receptor ionotropic, NMDA 2D [K05212]
* GRIN3A (125083499): glutamate receptor ionotropic, NMDA 3A [K05213]
* GRIN3B (125087274): glutamate receptor ionotropic, NMDA 3B [K05214]
* NPY (125080984): pro-neuropeptide Y [K05232]
* CRH (125098190): corticotropin-releasing hormone [K05256]
* CAMK4 (125099686): calcium/calmodulin-dependent protein kinase type IV isoform X1 [K05869; EC 2.7.11.17]
* CREB1 (125095039): cyclic AMP-responsive element-binding protein 1 isoform X1 [K05870]
* 125080019: LOW QUALITY PROTEIN: histone deacetylase 1-like [K06067; EC 3.5.1.98]
* HDAC1 (125098208): histone deacetylase 1 [K06067; EC 3.5.1.98]
* HDAC2 (125102513): histone deacetylase 2 [K06067; EC 3.5.1.98]
* 125106802: histone deacetylase 2-like [K06067; EC 3.5.1.98]
* PPP1CA (125079640): serine/threonine-protein phosphatase PP1-alpha catalytic subunit [K06269; EC 3.1.3.16]
* PPP1CC (125082090): serine/threonine-protein phosphatase PP1-gamma catalytic subunit [K06269; EC 3.1.3.16]
* PPP1CB (125109268): serine/threonine-protein phosphatase PP1-beta catalytic subunit [K06269; EC 3.1.3.16]
* SHC1 (125086356): SHC-transforming protein 1 [K06279]
* CAMKK2 (125081965): calcium/calmodulin-dependent protein kinase kinase 2 isoform X1 [K07359; EC 2.7.11.17]
* GNB3 (125106051): guanine nucleotide-binding protein G(I)/G(S)/G(T) subunit beta-3 [K07825]
* GNG2 (125104715): guanine nucleotide-binding protein G(I)/G(S)/G(O) subunit gamma-2 isoform X1 [K07826]
* KRAS (125106241): GTPase KRas isoform X1 [K07827]
* NRAS (125098043): GTPase NRas [K07828]
* ADCY5 (125103305): adenylate cyclase type 5 [K08045; EC 4.6.1.1]
* SLC18A2 (125084489): synaptic vesicular amine transporter [K08155]
* SLC18A1 (125093993): chromaffin granule amine transporter [K08155]
* ARAF (125091395): serine/threonine-protein kinase A-Raf [K08845; EC 2.7.11.1]
* FOSB (125088716): protein FosB [K09029]
* CREB5 (125080867): cyclic AMP-responsive element-binding protein 5 isoform X1 [K09047]
* CREB3L1 (125079521): cyclic AMP-responsive element-binding protein 3-like protein 1 isoform X1 [K09048]
* CREB3L2 (125080714): cyclic AMP-responsive element-binding protein 3-like protein 2 [K09048]
* CREB3 (125083953): cyclic AMP-responsive element-binding protein 3-like [K09048]
* CREB3L4 (125085653): cyclic AMP-responsive element-binding protein 3-like protein 4 [K09048]
* CREB3L3 (125086626): cyclic AMP-responsive element-binding protein 3-like protein 3 isoform X1 [K09048]
* ATF6B (125101524): cyclic AMP-dependent transcription factor ATF-6 beta isoform X1 [K09049]
* 125081033: histone H2A.V [K11251]
* 125084806: core histone macro-H2A.2 [K11251]
* 125091565: histone H2A-Bbd type 2\/3-like [K11251]
* 125091946: LOW QUALITY PROTEIN: histone H2A-Bbd type 1-like [K11251]
* 125091951: histone H2A-Bbd type 2\/3-like [K11251]
* 125091976: histone H2A-Bbd type 1-like [K11251]
* 125092277: histone H2A-Bbd type 2\/3-like [K11251]
* 125093216: histone H2A.Z [K11251]
* 125097597: histone H2A type 2-A [K11251]
* 125097598: histone H2A type 2-B [K11251]
* 125097599: histone H2A type 2-C [K11251]
* 125099795: core histone macro-H2A.1 isoform X1 [K11251]
* 125102031: histone H2A type 1-H isoform X1 [K11251]
* 125102042: histone H2A type 1-H-like isoform X1 [K11251]
* 125102043: histone H2A type 1-B isoform X1 [K11251]
* 125102044: histone H2A type 1-D [K11251]
* 125102045: histone H2A type 1-B [K11251]
* 125102046: histone H2A type 1-B [K11251]
* 125102047: histone H2A type 1-B [K11251]
* 125102048: histone H2A type 1-E [K11251]
* 125102049: histone H2A type 1-B [K11251]
* 125102050: histone H2A type 1-H-like [K11251]
* 125102051: histone H2A type 1-H [K11251]
* 125102076: histone H2A type 1-B [K11251]
* 125107734: histone H2A.J [K11251]
* 125110280: histone H2AX [K11251]
* 125081045: histone H2B type 2-K1-like [K11252]
* 125092309: late histone H2B.L4-like [K11252]
* 125093870: histone H2B type 2-K1-like [K11252]
* 125097600: histone H2B type 2-E [K11252]
* 125097601: histone H2B type 2-E [K11252]
* 125099197: histone H2B type 2-F isoform X1 [K11252]
* 125099199: histone H2B type 2-E [K11252]
* 125100203: histone H2B type 3-B [K11252]
* 125100899: histone H2B subacrosomal variant-like [K11252]
* 125102032: histone H2B type 1-K-like [K11252]
* 125102052: histone H2B type 1-A-like [K11252]
* 125102053: histone H2B type 1-A [K11252]
* 125102054: histone H2B type 1-C\/E\/F\/G\/I [K11252]
* 125102055: histone H2B type 1-M isoform X1 [K11252]
* 125102056: histone H2B type 1-K [K11252]
* 125102057: histone H2B type 1-M isoform X1 [K11252]
* 125102058: histone H2B type 1-K [K11252]
* 125102059: histone H2B type 1-C\/E\/F\/G\/I-like [K11252]
* 125102060: histone H2B type 1-C\/E\/F\/G\/I [K11252]
* 125102061: histone H2B type 1-C\/E\/F\/G\/I [K11252]
* 125102062: histone H2B type 1-C\/E\/F\/G\/I [K11252]
* 125102063: histone H2B type 1-C\/E\/F\/G\/I [K11252]
* 125102064: histone H2B type 1-C\/E\/F\/G\/I [K11252]
* 125102065: histone H2B type 1-K [K11252]
* 125102584: histone H2B type 1-M-like [K11252]
* 125106773: histone H2B type 2-K1-like [K11252]
* 125085909: histone H3.3A [K11253]
* 125087183: histone H3.3A [K11253]
* 125097329: histone H3.v1-like [K11253]
* 125097602: histone H3 [K11253]
* H3-4 (125100949): histone H3.1-like [K11253]
* 125102038: histone H3.1 [K11253]
* 125102039: histone H3.1 [K11253]
* 125102040: histone H3.1 [K11253]
* 125102594: histone H3.3-like [K11253]
* 125099200: histone H4 [K11254]
* 125102068: histone H4 [K11254]
* 125102069: histone H4 [K11254]
* 125102070: histone H4 [K11254]
* 125102071: histone H4 [K11254]
* 125102072: histone H4 [K11254]
* 125102073: histone H4 [K11254]
* 125102077: histone H4 [K11254]
* 125107735: histone H4 [K11254]
* HAT1 (125095723): histone acetyltransferase type B catalytic subunit isoform X1 [K11303; EC 2.3.1.48]
* HDAC3 (125099678): histone deacetylase 3 [K11404; EC 3.5.1.98]
* HDAC8 (125091895): histone deacetylase 8 isoform X1 [K11405; EC 3.5.1.98]
* HDAC5 (125086771): histone deacetylase 5 isoform X1 [K11406; EC 3.5.1.98]
* HDAC4 (125095286): histone deacetylase 4 isoform X1 [K11406; EC 3.5.1.98]
* HDAC6 (125091744): histone deacetylase 6-like isoform X1 [K11407; EC 3.5.1.98]
* HDAC7 (125107068): histone deacetylase 7 isoform X1 [K11408; EC 3.5.1.98]
* HDAC9 (125081396): histone deacetylase 9 isoform X1 [K11409; EC 3.5.1.98]
* HDAC11 (125108050): histone deacetylase 11 isoform X1 [K11418; EC 3.5.1.98]
* SLC29A2 (125078603): equilibrative nucleoside transporter 2 isoform X1 [K15014]
* SLC29A3 (125084976): equilibrative nucleoside transporter 3-like isoform X1 [K15014]
* SLC29A1 (125102390): equilibrative nucleoside transporter 1 isoform X1 [K15014]
* PPP1R1B (125086858): protein phosphatase 1 regulatory subunit 1B isoform X1 [K15494]
* PDYN (125108751): proenkephalin-B-like isoform X1 [K15840]
* PKIA (125097136): cAMP-dependent protein kinase inhibitor alpha [K15985]
* SHC2 (125087478): SHC-transforming protein 2 [K17447]
* SHC3 (125083737): SHC-transforming protein 3 [K17448]
* SHC4 (125105042): SHC-transforming protein 4 [K17449]
* HDAC10 (125106179): polyamine deacetylase HDAC10-like isoform X1 [K18671; EC 3.5.1.98]
